A KEGG organism pathway
Organism: Rattus norvegicus (rat) (Eukaryotes > Animals > Mammals > Rodents)
Projected from a reference pathway through KEGG orthologs, so not all of it need apply to this organism.

Interactions and regulation (reference wiring, genes placed by orthology)
- Pomc activates Mc1r.
- Mc1r activates Gnas.
- Gnas activates Adcy1 group (Adcy1, Adcy2, Adcy3, Adcy4, Adcy5, Adcy6, Adcy7, Adcy8, Adcy9).
- Wnt2 group (Wnt2, Wnt2b, Wnt3, Wnt3a, Wnt4, Wnt5b, Wnt5a, Wnt6, Wnt7a, Wnt7b, Wnt8a, Wnt8b, Wnt9a, Wnt9b, Wnt10b, Wnt10a, Wnt11, Wnt16, Wnt1) activates Fzd2 group (Fzd2, Fzd3, Fzd4, Fzd5, Fzd8, Fzd6, Fzd7, Fzd1, Fzd9, Fzd10) by phosphorylation.
- Fzd2 group activates Gnao1/Gnaq by phosphorylation.
- Gnao1/Gnaq activates Dvl2/Dvl3/Dvl1 by phosphorylation.
- Dvl2/Dvl3/Dvl1 inhibits Gsk3b.
- Gsk3b inhibits Ctnnb1 by phosphorylation.
- Ctnnb1 activates Tcf7 group (Tcf7, Tcf7l1, Tcf7l2, Lef1).
- Tcf7 group induces expression of Mitf.
- Prkaca/Prkacb activates the complex of Ep300/Crebbp + Creb1 group (Creb1, Creb3, Creb3l4, Creb3l3, Creb3l1, Creb3l2) by phosphorylation.
- The complex of Ep300/Crebbp + Creb1 group induces expression of Mitf.
- Kitlg activates Kit.
- Kit activates Hras group (Hras, Hrasl1, Kras, Nras).
- Hras group activates Raf1.
- Raf1 activates Map2k1/Map2k2 by phosphorylation.
- Map2k1/Map2k2 activates Mapk1/Mapk3 by phosphorylation.
- Mapk1/Mapk3 activates Mitf by phosphorylation.
- Mitf induces expression of Tyr, Tyrp1 and Dct.
- Edn1 activates Ednrb.
- Ednrb activates Gnao1 group (Gnao1, Gnai3, Gnai1, Gnai2).
- Gnao1 group activates Plcb1 group (Plcb1, Plcb4, Plcb3, Plcb2).
- Plcb1 group is linked to Calm1 group (Calm1, Calm3, Calml3, Calml5, Calm2, Calml4) via Calcium cation.
- Plcb1 group is linked to Prkca/Prkcb/Prkcg via Diacylglycerol.
- Calm1 group activates Camk2g group (Camk2g, Camk2b, Camk2d, Camk2a).
- Prkca/Prkcb/Prkcg acts indirectly on Prkaca/Prkacb.
- Prkcb activates Tyr by phosphorylation.

Genes
- Fzd7 (100360552): frizzled-7 precursor [K02432]
- Mc1r (102552838): melanocyte-stimulating hormone receptor [K04199]
- Wnt2 (114487): protein Wnt-2 [K00182]
- Wnt7a (114850): protein Wnt-7a precursor [K00572]
- Wnt2b (116466): protein Wnt-2b [K00182]
- Mapk1 (116590): mitogen-activated protein kinase 1 [K04371; EC 2.7.11.24]
- Wnt11 (140584): protein Wnt-11 [K01384]
- Lef1 (161452): lymphoid enhancer-binding factor 1 [K04492]
- Map2k1 (170851): dual specificity mitogen-activated protein kinase kinase 1 [K04368; EC 2.7.12.2]
- Ep300 (170915): LOW QUALITY PROTEIN: histone acetyltransferase p300 [K04498; EC 2.3.1.48]
- Camk2g (171140): calcium/calmodulin-dependent protein kinase type II subunit gamma [K04515; EC 2.7.11.17]
- Calm1 (24242): calmodulin-1 [K02183]
- Calm3 (24244): calmodulin-3 [K02183]
- Camk2b (24245): calcium/calmodulin-dependent protein kinase type II subunit beta isoform 2 [K04515; EC 2.7.11.17]
- Camk2d (24246): calcium/calmodulin-dependent protein kinase type II subunit delta [K04515; EC 2.7.11.17]
- Edn1 (24323): endothelin-1 preproprotein [K16366]
- Kras (24525): GTPase KRas [K07827]
- Nras (24605): GTPase NRas [K07828]
- Plcb1 (24654): 1-phosphatidylinositol 4,5-bisphosphate phosphodiesterase beta-1 [K05858; EC 3.1.4.11]
- Pomc (24664): pro-opiomelanocortin precursor [K05228]
- Prkca (24680): protein kinase C alpha type [K02677; EC 2.7.11.13]
- Prkcg (24681): protein kinase C gamma type [K19663; EC 2.7.11.13]
- Raf1 (24703): RAF proto-oncogene serine/threonine-protein kinase [K04366; EC 2.7.11.1]
- Wnt1 (24881): proto-oncogene Wnt-1 precursor [K03209]
- Wnt3 (24882): proto-oncogene Wnt-3 [K00312]
- Gnas (24896): SCG6 (secretogranin VI) isoform SCG6 precursor [K04632]
- Prkcb (25023): protein kinase C beta type isoform 2 [K19662; EC 2.7.11.13]
- Plcb4 (25031): 1-phosphatidylinositol 4,5-bisphosphate phosphodiesterase beta-4 [K05858; EC 3.1.4.11]
- Mitf (25094): microphthalmia-associated transcription factor isoform 1 [K09455]
- Adcy6 (25289): adenylate cyclase type 6 isoform 2 [K08046; EC 4.6.1.1]
- Camk2a (25400): calcium/calmodulin-dependent protein kinase type II subunit alpha [K04515; EC 2.7.11.17]
- Prkaca (25636): cAMP-dependent protein kinase catalytic subunit alpha [K04345; EC 2.7.11.11]
- Gnai3 (25643): guanine nucleotide-binding protein G(i) subunit alpha [K04630]
- Gnai1 (25686): guanine nucleotide-binding protein G(i) subunit alpha-1 [K04630]
- Fzd9 (266608): frizzled-9 precursor [K02842]
- Fzd3 (266715): frizzled-3 precursor [K02329]
- Fzd6 (282581): frizzled-6 precursor [K02376]
- Wnt5b (282582): protein Wnt-5b precursor [K00444]
- Wnt9a (287357): protein Wnt-9a precursor [K01064]
- Dct (290484): L-dopachrome tautomerase [K01827; EC 5.3.3.12]
- Wnt8a (291678): protein Wnt-8a precursor [K00714]
- Adcy8 (29241): adenylate cyclase type 8 [K08048; EC 4.6.1.1]
- Plcb3 (29322): 1-phosphatidylinositol 4,5-bisphosphate phosphodiesterase beta-3 [K05858; EC 3.1.4.11]
- Prkacb (293508): cAMP-dependent protein kinase catalytic subunit beta [K04345; EC 2.7.11.11]
- Hras (293621): GTPase HRas [K02833]
- Wnt8b (293990): protein Wnt-8b [K00714]
- Tyrp1 (298182): 5,6-dihydroxyindole-2-carboxylic acid oxidase precursor [K00506; EC 1.14.18.-]
- Creb3 (298400): cyclic AMP-responsive element-binding protein 3 [K09048]
- Adcy9 (302950): adenylate cyclase type 9 [K08049; EC 4.6.1.1]
- Wnt3a (303181): protein Wnt-3a [K00312]
- Dvl2 (303251): segment polarity protein dishevelled homolog DVL-2 [K02353]
- Wnt9b (303586): protein Wnt-9b precursor [K01064]
- Dvl3 (303811): segment polarity protein dishevelled homolog DVL-3 [K02353]
- Adcy1 (305509): adenylate cyclase type 1 [K08041; EC 4.6.1.1]
- Calml3 (307100): calmodulin-like protein 3 [K02183]
- Tyr (308800): tyrosinase precursor [K00505; EC 1.14.18.1]
- Creb3l4 (310616): cyclic AMP-responsive element-binding protein 3-like protein 4 [K09048]
- Tcf7l1 (312451): transcription factor 7-like 1 [K04490]
- Creb3l3 (314638): cyclic AMP-responsive element-binding protein 3-like protein 3 [K09048]
- Wnt7b (315196): protein Wnt-7b [K00572]
- Wnt10b (315294): protein Wnt-10b precursor [K01357]
- Wnt6 (316526): protein Wnt-6 precursor [K00445]
- Wnt10a (316527): protein Wnt-10a precursor [K01357]
- Fzd5 (317674): frizzled-5 precursor [K02375]
- Creb3l1 (362165): cyclic AMP-responsive element-binding protein 3-like protein 1 [K09048]
- Creb3l2 (362339): cyclic AMP-responsive element-binding protein 3-like protein 2 [K09048]
- Tcf7 (363595): transcription factor 7 isoform X2 [K02620]
- Fzd10 (363913): frizzled-10 precursor [K02842]
- Fzd8 (364754): frizzled-8 precursor [K02375]
- Calml5 (364774): calmodulin-like protein 5 [K02183]
- Hrasl1 (367858): GTPase HRas [K02833]
- Wnt16 (500047): protein Wnt-16 precursor [K01558]
- Calm2 (50663): calmodulin-2 [K02183]
- Gnao1 (50664): guanine nucleotide-binding protein G(o) subunit alpha [K04534]
- Ednrb (50672): endothelin receptor type B precursor [K04198]
- Mapk3 (50689): mitogen-activated protein kinase 3 [K04371; EC 2.7.11.24]
- Adcy4 (54223): adenylate cyclase type 4 [K08044; EC 4.6.1.1]
- Crebbp (54244): histone lysine acetyltransferase CREBBP [K04498; EC 2.3.1.48]
- Fzd1 (58868): frizzled-1 precursor [K02432]
- Map2k2 (58960): dual specificity mitogen-activated protein kinase kinase 2 [K04369; EC 2.7.12.2]
- Kitlg (60427): kit ligand isoform 1 precursor [K05461]
- Kit (64030): mast/stem cell growth factor receptor Kit precursor [K05091; EC 2.7.10.1]
- Adcy3 (64508): adenylate cyclase type 3 [K08043; EC 4.6.1.1]
- Fzd2 (64512): frizzled-2 precursor [K02235]
- Adcy5 (64532): adenylate cyclase type 5 [K08045; EC 4.6.1.1]
- Fzd4 (64558): frizzled-4 precursor [K02354]
- Wnt5a (64566): protein Wnt-5a precursor [K00444]
- Tcf7l2 (679869): transcription factor 7-like 2 [K04491]
- Calml4 (691455): calmodulin-like protein 4 [K02183]
- Adcy2 (81636): adenylate cyclase type 2 [K08042; EC 4.6.1.1]
- Creb1 (81646): cyclic AMP-responsive element-binding protein 1 isoform A [K05870]
- Gnai2 (81664): guanine nucleotide-binding protein G(i) subunit alpha-2 [K04630]
- Gnaq (81666): guanine nucleotide-binding protein G(q) subunit alpha [K04634]
- Dvl1 (83721): segment polarity protein dishevelled homolog DVL-1 [K02353]
- Gsk3b (84027): glycogen synthase kinase-3 beta [K03083; EC 2.7.11.26]
- Ctnnb1 (84353): catenin beta-1 [K02105]
- Adcy7 (84420): adenylate cyclase type 7 [K08047; EC 4.6.1.1]
- Wnt4 (84426): protein Wnt-4 precursor [K00408]
- Plcb2 (85240): 1-phosphatidylinositol 4,5-bisphosphate phosphodiesterase beta-2 [K05858; EC 3.1.4.11]

Compounds on the reference map, across all species
Calcium cation; L-Tyrosine; Diacylglycerol; 3',5'-Cyclic AMP; D-myo-Inositol 1,4,5-trisphosphate; Melanin

This pathway is Melanogenesis - Rattus norvegicus (rat).
KEGG pathway rno04916
Class: Organismal Systems > Endocrine system

Cutaneous melanin pigment plays a critical role in camouflage, mimicry, social communication, and protection against harmful effects of solar radiation. Melanogenesis is under complex regulatory control by multiple agents. The most important positive regulator of melanogenesis is the MC1 receptor with its ligands melanocortic peptides. MC1R activates the cyclic AMP (cAMP) response-element binding protein (CREB). Increased expression of MITF and its activation by phosphorylation (P) stimulate the transcription of tyrosinase (TYR), tyrosinase-related protein 1 (TYRP1), and dopachrome tautomerase (DCT), which produce melanin. Melanin synthesis takes place within specialized intracellular organelles named melanosomes. Melanin-containing melanosomes then move from the perinuclear region to the dendrite tips and are transferred to keratinocytes by a still not well-characterized mechanism.

Related pathways
- Tyrosine metabolism; MAPK signaling pathway; Wnt signaling pathway; Melanoma

References
- Slominski A et al. Melanin pigmentation in mammalian skin and its hormonal regulation. Physiol Rev 84:1155-228 (2004) doi:10.1152/physrev.00044.2003
- Busca R and Ballotti R. Cyclic AMP a key messenger in the regulation of skin pigmentation. Pigment Cell Res 13:60-9 (2000) doi:10.1034/j.1600-0749.2000.130203.x
- Imokawa G. Autocrine and paracrine regulation of melanocytes in human skin and in pigmentary disorders. Pigment Cell Res 17:96-110 (2004) doi:10.1111/j.1600-0749.2003.00126.x
- Wikberg JE et al. New aspects on the melanocortins and their receptors. Pharmacol Res 42:393-420 (2000) doi:10.1006/phrs.2000.0725
- Chin L. The genetics of malignant melanoma: lessons from mouse and man. Nat Rev Cancer 3:559-70 (2003) doi:10.1038/nrc1145
- Miller AJ and Mihm MC Jr. Melanoma. N Engl J Med 355:51-65 (2006) doi:10.1056/NEJMra052166
- Saito H et al. Microphthalmia-associated transcription factor in the Wnt signaling pathway. Pigment Cell Res 16:261-5 (2003) doi:10.1034/j.1600-0749.2003.00039.x
- Imokawa G et al. The role of endothelin-1 in epidermal hyperpigmentation and signaling mechanisms of mitogenesis and melanogenesis. Pigment Cell Res 10:218-28 (1997) PMID:9263329
- Park HY and Gilchrest BA. Signaling pathways mediating melanogenesis. Cell Mol Biol (Noisy-le-grand) 45:919-30 (1999)
- Park HY et al. Protein kinase C-beta activates tyrosinase by phosphorylating serine residues in its cytoplasmic domain. J Biol Chem 274:16470-8 (1999) doi:10.1074/jbc.274.23.16470
- Sturm RA et al. Human pigmentation genes: identification, structure and consequences of polymorphic variation. Gene 277:49-62 (2001) doi:10.1016/S0378-1119(01)00694-1
- Hearing VJ. The melanosome: the perfect model for cellular responses to the environment. Pigment Cell Res 13 Suppl 8:23-34 (2000) doi:10.1034/j.1600-0749.13.s8.7.x
- Molina DM et al. Characterization of an ERK-binding domain in microphthalmia-associated transcription factor and differential inhibition of ERK2-mediated substrate phosphorylation. J Biol Chem 280:42051-60 (2005) doi:10.1074/jbc.M510590200
